Lipoprotein biosynthesis (signal peptide cleavage) in Allopontixanthobacter confluentis

Class: Protein modification. Proteins placed by automatic annotation (unreviewed entries).

Other members. Genes: lspA (GRI44_10180, A0A6L7GII6)
